One subsystem of EMBL GEMs Rhodobacter aestuarii DSM 19945, a genome-scale metabolic model of Rhodobacter aestuarii DSM 19945: 54 reactions and 33 genes.
The model file names no subsystems; reactions are grouped by the subsystem or pathway that their identifiers have in BiGG, VMH, KEGG or MetaCyc, so a group may be only a fragment of its pathway.

- Butanoyl-CoA + FAD ⇌ Crotonoyl-CoA + FADH2 in the cytosol. Acyl-CoA dehydrogenase (butanoyl-CoA) (EC 1.3.99.3), encoded by WP_076483377.1 or WP_076485212.1 or WP_076485813.1 or WP_083951957.1.
- (S)-3-Hydroxybutanoyl-CoA ⇌ Crotonoyl-CoA + H2O in the cytosol. 3-hydroxyacyl-CoA dehydratase (3-hydroxybutanoyl-CoA) (EC 4.2.1.55), encoded by WP_076483557.1 or WP_076484003.1 or WP_076484037.1 or WP_076484332.1 or WP_076484378.1 or WP_083952228.1.
- FAD + Hexanoyl-CoA (n-C6:0CoA) ⇌ FADH2 + Trans-Hex-2-enoyl-CoA in the cytosol. Acyl-CoA dehydrogenase (hexanoyl-CoA) (EC 1.3.99.3), encoded by WP_076483377.1 or WP_076485212.1 or WP_076485813.1 or WP_083951957.1.
- (S)-3-Hydroxyhexanoyl-CoA ⇌ H2O + Trans-Hex-2-enoyl-CoA in the cytosol. 3-hydroxyacyl-CoA dehydratase (3-hydroxyhexanoyl-CoA) (EC 4.2.1.74), encoded by WP_076483557.1 or WP_076484003.1 or WP_076484037.1 or WP_076484332.1 or WP_076484378.1.
- FAD + Octanoyl-CoA (n-C8:0CoA) ⇌ FADH2 + Trans-Oct-2-enoyl-CoA in the cytosol. Acyl-CoA dehydrogenase (octanoyl-CoA) (EC 1.3.99.3), encoded by WP_076483377.1 or WP_076485212.1 or WP_076485813.1.
- (S)-3-Hydroxyoctanoyl-CoA ⇌ H2O + Trans-Oct-2-enoyl-CoA in the cytosol. 3-hydroxyacyl-CoA dehydratase (3-hydroxyoctanoyl-CoA) (EC 4.2.1.74), encoded by WP_076483557.1 or WP_076484003.1 or WP_076484037.1 or WP_076484332.1 or WP_076484378.1.
- Dodecanoyl-CoA (n-C12:0CoA) + FAD → Trans-Dodec-2-enoyl-CoA + FADH2 in the cytosol. Acyl-CoA dehydrogenase (dodecanoyl-CoA) (EC 1.3.99.3), encoded by WP_076483377.1 or WP_076485212.1 or WP_076485813.1.
- (S)-3-Hydroxydodecanoyl-CoA ⇌ Trans-Dodec-2-enoyl-CoA + H2O in the cytosol. 3-hydroxyacyl-CoA dehydratase (3-hydroxydodecanoyl-CoA) (EC 4.2.1.74), encoded by WP_076483557.1 or WP_076484003.1 or WP_076484037.1 or WP_076484332.1 or WP_076484378.1.
- FAD + Tetradecanoyl-CoA (n-C14:0CoA) ⇌ FADH2 + Trans-Tetradec-2-enoyl-CoA in the cytosol. Acyl-CoA dehydrogenase (tetradecanoyl-CoA) (EC 1.3.99.3), encoded by WP_076483377.1 or WP_076485212.1 or WP_076485813.1.
- Tetradecenoyl-CoA (n-C14:1CoA) ⇌ Trans-Tetradec-2-enoyl-CoA in the cytosol. 3-cis-2-trans-enoyl-CoA isomerase (EC 5.3.3.8), encoded by WP_076483557.1 or WP_076484003.1 or WP_076484037.1 or WP_076484332.1 or WP_076484579.1.
- (S)-3-Hydroxytetradecanoyl-CoA ⇌ H2O + Trans-Tetradec-2-enoyl-CoA in the cytosol. 3-hydroxyacyl-CoA dehydratase (3-hydroxytetradecanoyl-CoA) (EC 4.2.1.74), encoded by WP_076483557.1 or WP_076484003.1 or WP_076484037.1 or WP_076484332.1 or WP_076484378.1.
- FAD + Stearoyl-CoA (n-C18:0CoA) ⇌ FADH2 + Trans-Octadec-2-enoyl-CoA in the cytosol. Acyl-CoA dehydrogenase (octadecanoyl-CoA), encoded by WP_076483377.1 or WP_076485212.1 or WP_076485813.1.
- Octadecenoyl-CoA (n-C18:1CoA) ⇌ Trans-Octadec-2-enoyl-CoA in the cytosol. 3-cis-2-trans-enoyl-CoA isomerase (EC 5.3.3.8), encoded by WP_076483557.1 or WP_076484003.1 or WP_076484037.1 or WP_076484332.1 or WP_076484579.1.
- (S)-3-Hydroxyoctadecanoyl-CoA ⇌ H2O + Trans-Octadec-2-enoyl-CoA in the cytosol. 3-hydroxyacyl-CoA dehydratase (3-hydroxyoctadecanoyl-CoA) (EC 4.2.1.134), encoded by WP_076483557.1 or WP_076484003.1 or WP_076484037.1 or WP_076484332.1 or WP_076484607.1.
- Hexadecenoyl-CoA (n-C16:1CoA) ⇌ Trans-Hexadec-2-enoyl-CoA in the cytosol. 3-cis-2-trans-enoyl-CoA isomerase (EC 5.3.3.8), encoded by WP_076483557.1 or WP_076484003.1 or WP_076484037.1 or WP_076484332.1 or WP_076484579.1.
- FAD + Palmitoyl-CoA (n-C16:0CoA) ⇌ FADH2 + Trans-Hexadec-2-enoyl-CoA in the cytosol. Acyl-CoA dehydrogenase (hexadecanoyl-CoA) (EC 1.3.99.3), encoded by WP_076483377.1 or WP_076485212.1 or WP_076485813.1.
- (S)-3-Hydroxyhexadecanoyl-CoA ⇌ H2O + Trans-Hexadec-2-enoyl-CoA in the cytosol. 3-hydroxyacyl-CoA dehydratase (3-hydroxyhexadecanoyl-CoA) (EC 4.2.1.74), encoded by WP_076483557.1 or WP_076484003.1 or WP_076484037.1 or WP_076484332.1 or WP_076484378.1.
- 2 Acetyl-CoA ⇌ Acetoacetyl-CoA + CoA in the cytosol. Acetyl-CoA C-acetyltransferase (EC 2.3.1.9), encoded by WP_076485214.1 or WP_076486197.1.
- Acetoacetyl-CoA + H+ + NADH ⇌ (S)-3-Hydroxybutanoyl-CoA + NAD+ in the cytosol. 3-hydroxyacyl-CoA dehydrogenase (acetoacetyl-CoA) (EC 1.1.1.35), encoded by WP_076485066.1.
- (S)-3-Hydroxybutanoyl-CoA + NAD+ → Acetoacetyl-CoA + H+ + NADH in the cytosol. 3-hydroxyacyl-CoA dehydrogenase (acetoacetyl-CoA) (EC 1.1.1.35), encoded by WP_076484237.1 or WP_076484579.1 or WP_083952228.1.
- Acetoacetyl-CoA + CoA → 2 Acetyl-CoA in the cytosol. 3-ketoacyl-CoA thiolase (EC 2.3.1.9), encoded by WP_076484238.1.
- Acetyl-CoA + Butanoyl-CoA ⇌ 3-Oxohexanoyl-CoA + CoA in the cytosol. Acetyl-CoA C-acyltransferase (butanoyl-CoA) (r) (EC 2.3.1.9), encoded by WP_076485214.1.
- 3-Oxohexanoyl-CoA + H+ + NADH ⇌ (S)-3-Hydroxyhexanoyl-CoA + NAD+ in the cytosol. 3-hydroxyacyl-CoA dehydrogenase (3-oxohexanoyl-CoA) (EC 1.1.1.35), encoded by WP_076485066.1.
- (S)-3-Hydroxyhexanoyl-CoA + NAD+ → 3-Oxohexanoyl-CoA + H+ + NADH in the cytosol. 3-hydroxyacyl-CoA dehydrogenase (3-oxohexanoyl-CoA) (EC 1.1.1.35), encoded by WP_076484237.1 or WP_076484579.1.
- Acetyl-CoA + Hexanoyl-CoA (n-C6:0CoA) ⇌ 3-Oxooctanoyl-CoA + CoA in the cytosol. Acetyl-CoA C-acyltransferase (hexanoyl-CoA) (r) (EC 2.3.1.9), encoded by WP_076485214.1.
- 3-Oxooctanoyl-CoA + H+ + NADH ⇌ (S)-3-Hydroxyoctanoyl-CoA + NAD+ in the cytosol. 3-hydroxyacyl-CoA dehydrogenase (3-oxooctanoyl-CoA) (EC 1.1.1.35), encoded by WP_076485066.1.
- (S)-3-Hydroxyoctanoyl-CoA + NAD+ → 3-Oxooctanoyl-CoA + H+ + NADH in the cytosol. 3-hydroxyacyl-CoA dehydrogenase (3-oxooctanoyl-CoA) (EC 1.1.1.35), encoded by WP_076484237.1 or WP_076484579.1.
- Acetyl-CoA + Octanoyl-CoA (n-C8:0CoA) ⇌ 3-Oxodecanoyl-CoA + CoA in the cytosol. Acetyl-CoA C-acyltransferase (octanoyl-CoA) (r) (EC 2.3.1.9), encoded by WP_076485214.1.
- 3-Oxodecanoyl-CoA + H+ + NADH ⇌ (S)-3-Hydroxydecanoyl-CoA + NAD+ in the cytosol. 3-hydroxyacyl-CoA dehydrogenase (3-oxodecanoyl-CoA) (EC 1.1.1.35), encoded by WP_076485066.1.
- (S)-3-Hydroxydecanoyl-CoA ⇌ Trans-Dec-2-enoyl-CoA + H2O in the cytosol. 3-hydroxyacyl-CoA dehydratase (3-hydroxydecanoyl-CoA) (EC 4.2.1.74), encoded by WP_076483557.1 or WP_076484003.1 or WP_076484037.1 or WP_076484332.1 or WP_076484378.1.
- Decanoyl-CoA (n-C10:0CoA) + FAD ⇌ Trans-Dec-2-enoyl-CoA + FADH2 in the cytosol. Acyl-CoA dehydrogenase (decanoyl-CoA) (EC 1.3.99.3), encoded by WP_076483377.1 or WP_076485212.1 or WP_076485813.1.
- (S)-3-Hydroxydecanoyl-CoA + NAD+ → 3-Oxodecanoyl-CoA + H+ + NADH in the cytosol. 3-hydroxyacyl-CoA dehydrogenase (3-oxodecanoyl-CoA) (EC 1.1.1.35), encoded by WP_076484237.1 or WP_076484579.1.
- Acetyl-CoA + Dodecanoyl-CoA (n-C12:0CoA) ⇌ 3-Oxotetradecanoyl-CoA + CoA in the cytosol. Acetyl-CoA C-acyltransferase (dodecanoyl-CoA) (r) (EC 2.3.1.9), encoded by WP_076485214.1.
- 3-Oxotetradecanoyl-CoA + H+ + NADH ⇌ (S)-3-Hydroxytetradecanoyl-CoA + NAD+ in the cytosol. 3-hydroxyacyl-CoA dehydrogenase (3-oxotetradecanoyl-CoA) (EC 1.1.1.35), encoded by WP_076485066.1.
- (S)-3-Hydroxytetradecanoyl-CoA + NAD+ → 3-Oxotetradecanoyl-CoA + H+ + NADH in the cytosol. 3-hydroxyacyl-CoA dehydrogenase (3-oxotetradecanoyl-CoA) (EC 1.1.1.35), encoded by WP_076484237.1 or WP_076484579.1.
- Acetyl-CoA + Tetradecanoyl-CoA (n-C14:0CoA) ⇌ 3-Oxohexadecanoyl-CoA + CoA in the cytosol. Acetyl-CoA C-acyltransferase (tetradecanoyl-CoA) (r) (EC 2.3.1.9), encoded by WP_076485214.1.
- 3-Oxohexadecanoyl-CoA + H+ + NADH ⇌ (S)-3-Hydroxyhexadecanoyl-CoA + NAD+ in the cytosol. 3-hydroxyacyl-CoA dehydrogenase (3-oxohexadecanoyl-CoA) (EC 1.1.1.35), encoded by WP_076485066.1.
- (S)-3-Hydroxyhexadecanoyl-CoA + NAD+ → 3-Oxohexadecanoyl-CoA + H+ + NADH in the cytosol. 3-hydroxyacyl-CoA dehydrogenase (3-oxohexadecanoyl-CoA) (EC 1.1.1.35), encoded by WP_076484237.1 or WP_076484579.1.
- 3-Oxooctadecanoyl-CoA + CoA ⇌ Acetyl-CoA + Palmitoyl-CoA (n-C16:0CoA) in the cytosol. Acetyl-CoA acyltransferase (hexadecanoyl-CoA), (r), encoded by WP_076485214.1.
- Acetyl-CoA + ATP + Bicarbonate → ADP + H+ + Malonyl-CoA + Phosphate in the cytosol. Acetyl-CoA carboxylase (EC 6.4.1.2), encoded by WP_076485541.1 and WP_076485542.1 and WP_076486017.1 and WP_076486208.1.
- Acyl carrier protein + Malonyl-CoA ⇌ CoA + Malonyl-[acyl-carrier protein] in the cytosol. Malonyl-CoA-ACP transacylase (EC 2.3.1.86), encoded by WP_076483324.1 or (WP_013067402.1 and WP_076483324.1).
- Acetoacetyl-ACP + 14 H+ + 4 Malonyl-[acyl-carrier protein] + 10 NADPH → 4 Acyl carrier protein + 4 CO2 + Dodecanoyl-ACP (n-C12:0ACP) + 5 H2O + 10 NADP+ in the cytosol. Fatty acid biosynthesis (n-C12:0), encoded by (WP_076483325.1 and WP_076483327.1 and WP_076485271.1 and WP_076485273.1) or (WP_076483325.1 and WP_076485271.1 and WP_076485272.1 and WP_076485273.1).
- Acyl carrier protein + Acetyl-CoA ⇌ Acetyl-ACP + CoA in the cytosol. Acetyl-CoA ACP transacylase (EC 2.3.1.86), encoded by WP_076483327.1 or WP_076483355.1 or WP_076484095.1 or WP_076485272.1 or (WP_013067402.1 and WP_076483355.1) or (WP_013067402.1 and WP_076484095.1).
- Acetyl-ACP + H+ + Malonyl-[acyl-carrier protein] → Acyl carrier protein + Acetoacetyl-ACP + CO2 in the cytosol. Beta-ketoacyl-ACP synthase (EC 2.3.1.86), encoded by WP_076483327.1 or WP_076483355.1 or WP_076483533.1 or WP_076484095.1 or WP_076485272.1.
- Acetoacetyl-ACP + 17 H+ + 5 Malonyl-[acyl-carrier protein] + 12 NADPH → 5 Acyl carrier protein + 5 CO2 + 6 H2O + Myristoyl-ACP (n-C14:0ACP) + 12 NADP+ in the cytosol. Fatty acid biosynthesis (n-C14:0), encoded by (WP_076483325.1 and WP_076483327.1 and WP_076485271.1 and WP_076485273.1) or (WP_076483325.1 and WP_076485271.1 and WP_076485272.1 and WP_076485273.1).
- Acetoacetyl-ACP + 20 H+ + 6 Malonyl-[acyl-carrier protein] + 14 NADPH → 6 Acyl carrier protein + 6 CO2 + 7 H2O + 14 NADP+ + Palmitoyl-ACP (n-C16:0ACP) in the cytosol. Fatty acid biosynthesis (n-C16:0), encoded by (WP_076483325.1 and WP_076483327.1 and WP_076485271.1 and WP_076485273.1) or (WP_076483325.1 and WP_076485271.1 and WP_076485272.1 and WP_076485273.1).
- Dodecanoyl-ACP (n-C12:0ACP) + 2 H+ + Malonyl-[acyl-carrier protein] + NADPH → (R)-3-Hydroxytetradecanoyl-[acyl-carrier protein] + Acyl carrier protein + CO2 + NADP+ in the cytosol. 3-hydroxy-myristoyl-ACP synthesis, encoded by (WP_076483325.1 and WP_076483327.1) or (WP_076483325.1 and WP_076485272.1).
- Acetyl-CoA + H+ + Malonyl-[acyl-carrier protein] → Acetoacetyl-ACP + CO2 + CoA in the cytosol. Beta-ketoacyl-ACP synthase (2) (EC 2.3.1.180), encoded by WP_076483327.1 or WP_076483355.1 or WP_076484095.1.
- H+ + Malonyl-[acyl-carrier protein] → Acetyl-ACP + CO2 in the cytosol. Malonyl-ACP decarboxylase (EC 4.1.1.87), encoded by WP_076483327.1 or WP_076483355.1 or WP_076484095.1 or WP_076485272.1 or (WP_076483897.1 and WP_076483898.1).
- 3-Oxododecanoyl-CoA + CoA → Acetyl-CoA + Decanoyl-CoA (n-C10:0CoA) in the cytosol. Acetyl-CoA C-acyltransferase (decanoyl-CoA) (r) (EC 2.3.1.9), encoded by WP_076485214.1.
- 3-Oxododecanoyl-CoA + H+ + NADH ⇌ (S)-3-Hydroxydodecanoyl-CoA + NAD+ in the cytosol. 3-hydroxyacyl-CoA dehydrogenase (3-oxododecanoyl-CoA) (EC 1.1.1.35), encoded by WP_076485066.1.
- (S)-3-Hydroxydodecanoyl-CoA + NAD+ → 3-Oxododecanoyl-CoA + H+ + NADH in the cytosol. 3-hydroxyacyl-CoA dehydrogenase (3-oxododecanoyl-CoA) (EC 1.1.1.35), encoded by WP_076484237.1 or WP_076484579.1.
- 3-Oxooctadecanoyl-CoA + H+ + NADH ⇌ (S)-3-Hydroxyoctadecanoyl-CoA + NAD+ in the cytosol. 3-hydroxyacyl-CoA dehydrogenase (3-oxooctadecanoyl-CoA), peroxisomal (EC 1.1.1.35), encoded by WP_076485066.1.
- (S)-3-Hydroxyoctadecanoyl-CoA + NAD+ → 3-Oxooctadecanoyl-CoA + H+ + NADH in the cytosol. 3-hydroxyacyl-CoA dehydrogenase (3-oxooctadecanoyl-CoA) (EC 1.1.1.35), encoded by WP_076484579.1.

Subsystem: Membrane Lipid Metabolism